Pyruvate fermentation to lactate in Brenthis ino

Class: Fermentation. Proteins placed by automatic annotation (unreviewed entries).

Sub-pathway: (S)-lactate from pyruvate
Step 1 of 1: L-lactate dehydrogenase (EC 1.1.1.27). Genes: BINO364_LOCUS3415 (A0A8J9V7D1)
  (S)-lactate + NAD(+) = pyruvate + NADH + H(+) [RHEA:23444]
